# Lipid metabolism > fatty acid metabolism > citrate shuttle > ATP-dependent citrate lyase heterodimer

Organism: Glycine max
Source: MapMan bin assignment (MapMan store resource 533)

Lipid metabolism > fatty acid metabolism > citrate shuttle > ATP-dependent citrate lyase heterodimer > alpha chain (6):
LOC100787121, LOC100787551, LOC100790560, LOC100812287, LOC100817228, LOC100818180

Lipid metabolism > fatty acid metabolism > citrate shuttle > ATP-dependent citrate lyase heterodimer > beta chain (5):
- LOC100780205 (ATP-citrate synthase beta chain protein 2)
- LOC100795745 (ATP-citrate synthase beta chain protein 1)
- LOC100796266 (ATP-citrate synthase beta chain protein 1)
- LOC100800904 (ATP-citrate synthase beta chain protein 1)
- LOC100801407 (ATP-citrate synthase beta chain protein 2)

Identifier: 5.1.1.2
Parent bin: Lipid metabolism > fatty acid metabolism > citrate shuttle
Child terms with annotated genes: Lipid metabolism > fatty acid metabolism > citrate shuttle > ATP-dependent citrate lyase heterodimer > alpha chain (6); Lipid metabolism > fatty acid metabolism > citrate shuttle > ATP-dependent citrate lyase heterodimer > beta chain (5)
